Gut microbiome atlas model msp_0643: D-Glutamine and D-glutamate metabolism
Organism: unclassified Clostridiales 5 (metagenomic species pangenome msp_0643)
3 reactions.
The model file names no subsystems; reactions are grouped by the subsystem or pathway that their identifiers have in BiGG, VMH, KEGG or MetaCyc, so a group may be only a fragment of its pathway.

reaction | equation | compartment | EC | gene rule | PMID
rxn00193: L-Glutamate racemase | L-Glutamate <=> D-Glutamate | cytosol | 5.1.1.3 | - | -
rxn02008: UDP-N-acetylmuramoyl-L-alanine:D-glutamate ligase(ADP-forming) | ATP + D-Glutamate + UDP-N-acetylmuramoyl-L-alanine => ADP + Phosphate + H+ + UDP-N-acetylmuramoyl-L-alanyl-D-glutamate | cytosol | 6.3.2.9 | - | -
rxn02286: UDP-N-acetylmuramate:L-alanine ligase (ADP-forming) | ATP + L-Alanine + UDP-MurNAc => ADP + Phosphate + H+ + UDP-N-acetylmuramoyl-L-alanine | cytosol | 6.3.2.8 | - | -